MapMan bin: RNA processing > organelle machinery > RNA modification > C-to-U RNA editing > PPR-type RNA editing factor activities > RNA editing factor (CRR2)
Species: Solanum tuberosum
Database: MapMan bin assignment (PLAZA 5.0)
Identifier: 16.11.3.3.4.62
Parent bin: RNA processing > organelle machinery > RNA modification > C-to-U RNA editing > PPR-type RNA editing factor activities

Genes assigned to this bin (1):
- PGSC0003DMG400016234
